Regulon: Araha.2690s0004 targets
Species: Arabidopsis halleri
Database: PlantRegMap
Method: promoter scan with the factor's binding motif, no further support

Genes with the motif in their promoter (177):
Araha.0238s0004, Araha.0363s0009, Araha.0503s0002, Araha.0550s0011, Araha.0602s0001, Araha.0650s0011, Araha.0656s0011, Araha.0746s0002, Araha.0764s0001, Araha.0783s0016, Araha.0783s0017, Araha.0863s0011, Araha.0890s0008, Araha.0971s0020, Araha.10017s0006, Araha.10371s0003, Araha.10371s0004, Araha.10415s0010, Araha.10522s0003, Araha.10564s0002, Araha.10590s0006, Araha.10616s0001, Araha.10766s0004, Araha.1084s0023, Araha.10896s0002,
Araha.10953s0001, Araha.1159s0010, Araha.11660s0008, Araha.11664s0003, Araha.11756s0005, Araha.11756s0065, Araha.11756s0094, Araha.11756s0194, Araha.11756s0343, Araha.11756s0344, Araha.11756s0355, Araha.11756s0359, Araha.11756s0371, Araha.11756s0412, Araha.11756s0431, Araha.12066s0001, Araha.12215s0006, Araha.12255s0010, Araha.1252s0005, Araha.12581s0001, Araha.1329s0013, Araha.13428s0003, Araha.14007s0008, Araha.1421s0003, Araha.14227s0007,
Araha.14387s0007, Araha.14402s0005, Araha.1561s0003, Araha.15811s0003, Araha.15996s0001, Araha.16112s0002, Araha.16265s0006, Araha.16525s0006, Araha.16574s0004, Araha.1832s0003, Araha.18545s0007, Araha.19888s0006, Araha.20031s0002, Araha.20637s0002, Araha.20758s0001, Araha.20758s0002, Araha.20765s0003, Araha.20926s0002, Araha.20926s0003, Araha.21185s0002, Araha.21478s0004, Araha.2152s0001, Araha.2152s0045, Araha.2167s0004, Araha.2177s0011,
Araha.2193s0003, Araha.2214s0006, Araha.22779s0004, Araha.23451s0002, Araha.23752s0003, Araha.23826s0001, Araha.2389s0020, Araha.2490s0029, Araha.25051s0007, Araha.2632s0001, Araha.26347s0003, Araha.26377s0002, Araha.27173s0002, Araha.27173s0003, Araha.2722s0010, Araha.2821s0007, Araha.28595s0001, Araha.29410s0002, Araha.3034s0031, Araha.30768s0005, Araha.31279s0002, Araha.31673s0018, Araha.33597s0001, Araha.3362s0022, Araha.3362s0056,
Araha.3365s0026, Araha.3367s0002, Araha.33970s0001, Araha.3403s0004, Araha.3415s0004, Araha.34716s0001, Araha.35031s0003, Araha.35300s0003, Araha.3676s0001, Araha.3685s0005, Araha.3802s0003, Araha.38915s0002, Araha.39649s0004, Araha.3969s0003, Araha.3975s0017, Araha.4092s0023, Araha.42090s0003, Araha.42148s0003, Araha.42239s0001, Araha.4235s0022, Araha.4285s0006, Araha.4285s0011, Araha.4353s0015, Araha.44080s0002, Araha.4414s0025,
Araha.4446s0005, Araha.4486s0002, Araha.4486s0008, Araha.45552s0001, Araha.46199s0001, Araha.4619s0002, Araha.4706s0013, Araha.4706s0040, Araha.48317s0001, Araha.48458s0002, Araha.48580s0001, Araha.48665s0001, Araha.5018s0002, Araha.5101s0002, Araha.5185s0003, Araha.5485s0012, Araha.5540s0015, Araha.5715s0019, Araha.57714s0001, Araha.58633s0001, Araha.6032s0011, Araha.6120s0003, Araha.6249s0005, Araha.63101s0003, Araha.6365s0016,
Araha.6604s0006, Araha.6635s0004, Araha.6729s0006, Araha.6740s0008, Araha.6744s0001, Araha.6810s0002, Araha.6970s0006, Araha.7109s0005, Araha.7176s0003, Araha.7206s0014, Araha.7206s0015, Araha.7365s0005, Araha.7612s0007, Araha.7802s0013, Araha.7805s0011, Araha.8092s0009, Araha.8175s0020, Araha.8233s0001, Araha.8450s0001, Araha.8490s0003, Araha.8818s0005, Araha.9087s0014, Araha.9097s0001, Araha.9540s0002, Araha.9570s0012,
Araha.9764s0001, Araha.9992s0005
